# Pyrimidine metabolism - Neisseria zalophi
KEGG pathway nzl00240
Organism: Neisseria zalophi (Prokaryotes > Bacteria > Betaproteobacteria > Neisseria)
Genes are placed on KEGG's reference pathway by orthology. The organism may not use every step.
Only part of this genome's gene assignments is listed here.
Class: Metabolism > Nucleotide metabolism

## Pyrimidine deoxyribonucleotide biosynthesis, UDP => dTTP (module M00938, complete in this genome)
Step 1: UDP => dUDP. dUDP + Thioredoxin disulfide + H2O <=> Thioredoxin + UDP (R02018, EC 1.17.4.1). Catalysed by ribonucleoside-diphosphate reductase alpha chain: D0T92_07770; ribonucleoside-diphosphate reductase beta chain: D0T92_07760.
Step 2: dUDP <=> dUTP. ATP + dUDP <=> ADP + dUTP (R02331, EC 2.7.4.6). Catalysed by nucleoside-diphosphate kinase: D0T92_05525.
Step 3: dUTP => dUMP. dUTP + H2O <=> dUMP + Diphosphate (R02100, EC 3.6.1.23). Catalysed by dUTP diphosphatase: D0T92_11240.
Step 4: dUMP => dTMP. dUMP + 5,10-Methylenetetrahydrofolate <=> Dihydrofolate + dTMP (R02101, EC 2.1.1.45). Catalysed by thymidylate synthase: D0T92_00015.
Step 5: dTMP => dTDP. ATP + dTMP <=> ADP + dTDP (R02094, EC 2.7.4.9). Catalysed by dTMP kinase: D0T92_06050.
Step 6: dTDP <=> dTTP. ATP + dTDP <=> ADP + dTTP (R02093, EC 2.7.4.6). Catalysed by nucleoside-diphosphate kinase: D0T92_05525.

## Pyrimidine ribonucleotide biosynthesis, UMP => UDP/UTP,CDP/CTP (module M00052, complete in this genome)
Step 1: UMP <=> UDP. ATP + UMP <=> ADP + UDP (R00158, EC 2.7.4.22). Catalysed by uridylate kinase: D0T92_01990.
Step 2: UDP <=> UTP. ATP + UDP <=> ADP + UTP (R00156, EC 2.7.4.6). Catalysed by nucleoside-diphosphate kinase: D0T92_05525.
Step 3: UTP => CTP. ATP + UTP + Ammonia <=> ADP + Orthophosphate + CTP (R00571, EC 6.3.4.2). Catalysed by CTP synthase: D0T92_05725. Alternatively: ATP + UTP + L-Glutamine + H2O <=> ADP + Orthophosphate + CTP + L-Glutamate (R00573, EC 6.3.4.2). Catalysed by CTP synthase: D0T92_05725.
Step 4: CTP <=> CDP. ATP + CDP <=> ADP + CTP (R00570, EC 2.7.4.6). Catalysed by nucleoside-diphosphate kinase: D0T92_05525.

## Deoxyribonucleotide biosynthesis, ADP/GDP/CDP/UDP => dATP/dGTP/dCTP/dUTP (module M00053, complete in this genome)
Step 1: ADP => dADP. dADP + Thioredoxin disulfide + H2O <=> Thioredoxin + ADP (R02017, EC 1.17.4.1). Catalysed by ribonucleoside-diphosphate reductase alpha chain: D0T92_07770; ribonucleoside-diphosphate reductase beta chain: D0T92_07760.
Step 2: dADP => dATP. ATP + dADP <=> ADP + dATP (R01137, EC 2.7.4.6). Catalysed by nucleoside-diphosphate kinase: D0T92_05525.
Step 3: New starting compound: GDP => dGDP. dGDP + Thioredoxin disulfide + H2O <=> GDP + Thioredoxin (R02019, EC 1.17.4.1). Catalysed by ribonucleoside-diphosphate reductase alpha chain: D0T92_07770; ribonucleoside-diphosphate reductase beta chain: D0T92_07760.
Step 4: dGDP => dGTP. ATP + dGDP <=> ADP + dGTP (R01857, EC 2.7.4.6). Catalysed by nucleoside-diphosphate kinase: D0T92_05525.
Step 5: New starting compound: CDP => dCDP. dCDP + Thioredoxin disulfide + H2O <=> Thioredoxin + CDP (R02024, EC 1.17.4.1). Catalysed by ribonucleoside-diphosphate reductase alpha chain: D0T92_07770; ribonucleoside-diphosphate reductase beta chain: D0T92_07760.
Step 6: dCDP <=> dCTP. ATP + dCDP <=> ADP + dCTP (R02326, EC 2.7.4.6). Catalysed by nucleoside-diphosphate kinase: D0T92_05525.
Step 7: New starting compound: UDP => dUDP. Reaction R02018 (D0T92_07770, D0T92_07760), as in step 1 of module M00938.
Step 8: dUDP <=> dUTP. Reaction R02331 (D0T92_05525), as in step 2 of module M00938.

## De novo pyrimidine biosynthesis, glutamine (+ PRPP) => UMP (module M00051, partly present)
Step 1: L-Glutamine => Carbamoyl phosphate. 2 ATP + L-Glutamine + HCO3- + H2O <=> 2 ADP + Orthophosphate + L-Glutamate + Carbamoyl phosphate (R00575, EC 6.3.5.5). Catalysed by carbamoyl-phosphate synthase large subunit: D0T92_00425, D0T92_00590; carbamoyl-phosphate synthase small subunit: D0T92_01875.
Step 2: Carbamoyl phosphate => N-Carbamoyl-L-aspartate. Carbamoyl phosphate + L-Aspartate <=> Orthophosphate + N-Carbamoyl-L-aspartate (R01397, EC 2.1.3.2). Catalysed by aspartate carbamoyltransferase catalytic subunit: pyrB (D0T92_11355).
Step 3: N-Carbamoyl-L-aspartate <=> (S)-Dihydroorotate. (S)-Dihydroorotate + H2O <=> N-Carbamoyl-L-aspartate (R01993, EC 3.5.2.3). Catalysed by dihydroorotase: D0T92_06960.
Step 4: (S)-Dihydroorotate <=> Orotate. (S)-Dihydroorotate + Quinone <=> Orotate + Hydroquinone (R01868, EC 1.3.5.2). Catalysed by dihydroorotate dehydrogenase: D0T92_01940.
Step 5: Orotate + 5-Phospho-alpha-D-ribose 1-diphosphate <=> Orotidine 5'-phosphate. Orotidine 5'-phosphate + Diphosphate <=> Orotate + 5-Phospho-alpha-D-ribose 1-diphosphate (R01870, EC 2.4.2.10). Catalysed by orotate phosphoribosyltransferase: D0T92_02665.
Step 6: Orotidine 5'-phosphate => UMP. Orotidine 5'-phosphate <=> UMP + CO2 (R00965, EC 4.1.1.23). Catalysed by orotidine-5'-phosphate decarboxylase: D0T92_09965.

## Further reactions
3-Oxopropanoate => 3-Hydroxypropanoate. 3-Hydroxypropanoate + NADP+ <=> 3-Oxopropanoate + NADPH + H+ (R09289, EC 1.1.1.-). Catalysed by 3-hydroxy acid dehydrogenase / malonic semialdehyde reductase: D0T92_04285.
Uracil => UMP. UMP + Diphosphate <=> Uracil + 5-Phospho-alpha-D-ribose 1-diphosphate (R00966, EC 2.4.2.9). Catalysed by uracil phosphoribosyltransferase: D0T92_08705.
UMP => Uridine. UMP + H2O <=> Uridine + Orthophosphate (R00963, EC 3.1.3.5). Catalysed by 5'/3'-nucleotidase: surE (D0T92_05135).
dUMP => dUDP. ATP + dUMP <=> ADP + dUDP (R02098, EC 2.7.4.9). Catalysed by dTMP kinase: D0T92_06050.
dUMP => Deoxyuridine. dUMP + H2O <=> Deoxyuridine + Orthophosphate (R02102, EC 3.1.3.5). Catalysed by 5'/3'-nucleotidase: surE.
dTMP => Thymidine. dTMP + H2O <=> Thymidine + Orthophosphate (R01569, EC 3.1.3.5). Catalysed by 5'/3'-nucleotidase: surE.
CMP => Cytidine. CMP + H2O <=> Cytidine + Orthophosphate (R00511, EC 3.1.3.5). Catalysed by 5'/3'-nucleotidase: surE.
CMP <=> CDP. ATP + CMP <=> ADP + CDP (R00512, EC 2.7.4.25). Catalysed by CMP/dCMP kinase: D0T92_03120.
dCMP => Deoxycytidine. dCMP + H2O <=> Deoxycytidine + Orthophosphate (R01664, EC 3.1.3.5). Catalysed by 5'/3'-nucleotidase: surE.
dCMP <=> dCDP. ATP + dCMP <=> ADP + dCDP (R01665, EC 2.7.4.25). Catalysed by CMP/dCMP kinase: D0T92_03120.
2'-Deoxy-5-hydroxymethylcytidine-5'-diphosphate => 2'-Deoxy-5-hydroxymethylcytidine-5'-triphosphate. 2'-Deoxy-5-hydroxymethylcytidine-5'-diphosphate + ATP <=> 2'-Deoxy-5-hydroxymethylcytidine-5'-triphosphate + ADP (R00139, EC 2.7.4.6). Catalysed by nucleoside-diphosphate kinase: D0T92_05525.
dCTP => dUTP. dCTP + H2O <=> dUTP + Ammonia (R02325, EC 3.5.4.13). Catalysed by dCTP deaminase: D0T92_07355.
3'-UMP => Uridine. 3'-UMP + H2O <=> Uridine + Orthophosphate (R01877, EC 3.1.3.6). Catalysed by 5'/3'-nucleotidase: surE.
3'-CMP => Cytidine. 3'-CMP + H2O <=> Cytidine + Orthophosphate (R02370, EC 3.1.3.6). Catalysed by 5'/3'-nucleotidase: surE.

## Modules complete in this genome
Pyrimidine ribonucleotide biosynthesis, UMP => UDP/UTP,CDP/CTP (M00052)
Deoxyribonucleotide biosynthesis, ADP/GDP/CDP/UDP => dATP/dGTP/dCTP/dUTP (M00053)
Pyrimidine deoxyribonucleotide biosynthesis, UDP => dTTP (M00938)
